# Zpz_sc02492.1.g00060.1.sm.mkhc targets (part 2 of 2)

Organism: Zoysia pacifica
Source: PlantRegMap

Genes with the motif in their promoter, continued:
Zpz_sc00965.1.g00030.1.sm.mkhc, Zpz_sc00966.1.g00060.1.sm.mkhc, Zpz_sc00966.1.g00170.1.am.mk, Zpz_sc00966.1.g00180.1.sm.mk, Zpz_sc00970.1.g00020.1.am.mk, Zpz_sc00975.1.g00030.1.sm.mk, Zpz_sc00980.1.g00140.1.sm.mkhc, Zpz_sc00980.1.g00170.1.sm.mkhc, Zpz_sc00981.1.g00120.1.am.mk, Zpz_sc00982.1.g00170.1.sm.mk, Zpz_sc00984.1.g00090.1.es.mkhc, Zpz_sc00984.1.g00140.1.es.mkhc, Zpz_sc00986.1.g00170.1.am.mk, Zpz_sc00986.1.g00180.1.sm.mkhc, Zpz_sc00988.1.g00100.1.sm.mkhc, Zpz_sc00988.1.g00110.1.am.mk, Zpz_sc00994.1.g00030.1.sm.mk, Zpz_sc00994.1.g00090.1.am.mk, Zpz_sc01003.1.g00270.1.sm.mk, Zpz_sc01011.1.g00030.1.am.mk, Zpz_sc01011.1.g00090.1.sm.mkhc, Zpz_sc01025.1.g00030.1.am.mk, Zpz_sc01026.1.g00020.1.am.mk, Zpz_sc01027.1.g00030.1.am.mk, Zpz_sc01029.1.g00200.1.es.mkhc,
Zpz_sc01031.1.g00070.1.sm.mk, Zpz_sc01033.1.g00030.1.sm.mk, Zpz_sc01033.1.g00080.1.sm.mkhc, Zpz_sc01033.1.g00100.1.sm.mkhc, Zpz_sc01038.1.g00020.1.am.mk, Zpz_sc01041.1.g00230.1.am.mk, Zpz_sc01042.1.g00260.1.sm.mk, Zpz_sc01045.1.g00030.1.am.mkhc, Zpz_sc01047.1.g00150.1.am.mk, Zpz_sc01052.1.g00050.1.am.mk, Zpz_sc01057.1.g00030.1.am.mkhc, Zpz_sc01067.1.g00210.1.am.mk, Zpz_sc01067.1.g00240.1.am.mk, Zpz_sc01069.1.g00020.1.am.mk, Zpz_sc01069.1.g00030.1.am.mk, Zpz_sc01070.1.g00110.1.sm.mk, Zpz_sc01072.1.g00160.1.am.mk, Zpz_sc01077.1.g00110.1.sm.mk, Zpz_sc01080.1.g00060.1.sm.mkhc, Zpz_sc01081.1.g00100.1.sm.mk, Zpz_sc01092.1.g00120.1.am.mk, Zpz_sc01095.1.g00030.1.sm.mk, Zpz_sc01095.1.g00040.1.am.mk, Zpz_sc01101.1.g00070.1.sm.mkhc, Zpz_sc01106.1.g00160.1.am.mk,
Zpz_sc01107.1.g00060.1.am.mk, Zpz_sc01107.1.g00070.1.am.mk, Zpz_sc01110.1.g00040.1.sm.mk, Zpz_sc01110.1.g00050.1.sm.mkhc, Zpz_sc01115.1.g00170.1.am.mk, Zpz_sc01133.1.g00020.1.sm.mkhc, Zpz_sc01138.1.g00070.1.sm.mkhc, Zpz_sc01140.1.g00020.1.sm.mk, Zpz_sc01140.1.g00060.1.sm.mk, Zpz_sc01140.1.g00100.1.am.mk, Zpz_sc01141.1.g00120.1.am.mk, Zpz_sc01142.1.g00040.1.sm.mkhc, Zpz_sc01142.1.g00070.1.sm.mk, Zpz_sc01142.1.g00190.1.am.mk, Zpz_sc01148.1.g00150.1.sm.mkhc, Zpz_sc01148.1.g00160.1.sm.mk, Zpz_sc01149.1.g00140.1.sm.mkhc, Zpz_sc01149.1.g00160.1.sm.mkhc, Zpz_sc01157.1.g00030.1.am.mk, Zpz_sc01159.1.g00020.1.am.mk, Zpz_sc01163.1.g00190.1.am.mkhc, Zpz_sc01166.1.g00120.1.am.mk, Zpz_sc01168.1.g00170.1.am.mk, Zpz_sc01171.1.g00010.1.sm.mk, Zpz_sc01174.1.g00150.1.sm.mkhc,
Zpz_sc01177.1.g00060.1.sm.mk, Zpz_sc01178.1.g00020.1.sm.mkhc, Zpz_sc01192.1.g00170.1.sm.mk, Zpz_sc01192.1.g00210.1.sm.mkhc, Zpz_sc01192.1.g00220.1.sm.mkhc, Zpz_sc01198.1.g00110.1.am.mk, Zpz_sc01202.1.g00160.1.sm.mk, Zpz_sc01203.1.g00110.1.am.mkhc, Zpz_sc01205.1.g00040.1.sm.mkhc, Zpz_sc01207.1.g00120.1.am.mk, Zpz_sc01211.1.g00070.1.sm.mkhc, Zpz_sc01223.1.g00100.1.sm.mk, Zpz_sc01223.1.g00110.1.am.mk, Zpz_sc01224.1.g00180.1.am.mk, Zpz_sc01224.1.g00270.1.am.mk, Zpz_sc01226.1.g00010.1.am.mk, Zpz_sc01231.1.g00010.1.sm.mk, Zpz_sc01232.1.g00010.1.sm.mk, Zpz_sc01240.1.g00120.1.sm.mkhc, Zpz_sc01247.1.g00140.1.sm.mkhc, Zpz_sc01248.1.g00050.1.am.mk, Zpz_sc01248.1.g00130.1.sm.mk, Zpz_sc01253.1.g00160.1.sm.mkhc, Zpz_sc01254.1.g00130.1.sm.mk, Zpz_sc01256.1.g00180.1.sm.mk,
Zpz_sc01257.1.g00170.1.sm.mkhc, Zpz_sc01258.1.g00040.1.am.mkhc, Zpz_sc01266.1.g00110.1.sm.mkhc, Zpz_sc01269.1.g00030.1.am.mkhc, Zpz_sc01271.1.g00060.1.am.mkhc, Zpz_sc01272.1.g00030.1.am.mk, Zpz_sc01272.1.g00040.1.am.mk, Zpz_sc01276.1.g00140.1.am.mk, Zpz_sc01281.1.g00050.1.sm.mkhc, Zpz_sc01281.1.g00130.1.sm.mkhc, Zpz_sc01282.1.g00050.1.sm.mk, Zpz_sc01284.1.g00050.1.sm.mkhc, Zpz_sc01292.1.g00140.1.sm.mkhc, Zpz_sc01292.1.g00200.1.sm.mk, Zpz_sc01296.1.g00090.1.sm.mk, Zpz_sc01297.1.g00030.1.am.mkhc, Zpz_sc01301.1.g00020.1.am.mk, Zpz_sc01303.1.g00070.1.am.mk, Zpz_sc01307.1.g00060.1.am.mk, Zpz_sc01307.1.g00070.1.sm.mk, Zpz_sc01315.1.g00170.1.am.mk, Zpz_sc01315.1.g00180.1.am.mk, Zpz_sc01315.1.g00190.1.am.mk, Zpz_sc01317.1.g00200.1.am.mk, Zpz_sc01318.1.g00060.1.sm.mk,
Zpz_sc01318.1.g00110.1.am.mk, Zpz_sc01325.1.g00170.1.am.mk, Zpz_sc01329.1.g00090.1.sm.mk, Zpz_sc01330.1.g00080.1.am.mk, Zpz_sc01331.1.g00220.1.sm.mk, Zpz_sc01336.1.g00120.1.sm.mkhc, Zpz_sc01340.1.g00080.1.am.mk, Zpz_sc01345.1.g00060.1.am.mk, Zpz_sc01346.1.g00010.1.am.mk, Zpz_sc01354.1.g00120.1.sm.mk, Zpz_sc01362.1.g00060.1.am.mk, Zpz_sc01370.1.g00040.1.am.mk, Zpz_sc01371.1.g00020.1.sm.mk, Zpz_sc01372.1.g00040.1.am.mk, Zpz_sc01372.1.g00100.1.am.mk, Zpz_sc01373.1.g00210.1.sm.mkhc, Zpz_sc01373.1.g00220.1.sm.mk, Zpz_sc01378.1.g00100.1.am.mk, Zpz_sc01382.1.g00060.1.am.mk, Zpz_sc01385.1.g00010.1.sm.mkhc, Zpz_sc01389.1.g00100.1.sm.mk, Zpz_sc01395.1.g00050.1.am.mk, Zpz_sc01397.1.g00040.1.sm.mkhc, Zpz_sc01397.1.g00180.1.sm.mkhc, Zpz_sc01397.1.g00190.1.sm.mk,
Zpz_sc01400.1.g00080.1.sm.mkhc, Zpz_sc01401.1.g00080.1.am.mkhc, Zpz_sc01406.1.g00020.1.am.mk, Zpz_sc01406.1.g00060.1.am.mk, Zpz_sc01411.1.g00230.1.am.mk, Zpz_sc01413.1.g00010.1.sm.mk, Zpz_sc01413.1.g00020.1.sm.mk, Zpz_sc01413.1.g00160.1.sm.mkhc, Zpz_sc01418.1.g00050.1.sm.mkhc, Zpz_sc01419.1.g00030.1.am.mk, Zpz_sc01419.1.g00040.1.sm.mk, Zpz_sc01419.1.g00120.1.sm.mkhc, Zpz_sc01423.1.g00100.1.am.mk, Zpz_sc01424.1.g00060.1.am.mk, Zpz_sc01427.1.g00070.1.sm.mkhc, Zpz_sc01431.1.g00070.1.am.mk, Zpz_sc01434.1.g00010.1.am.mk, Zpz_sc01438.1.g00090.1.am.mk, Zpz_sc01443.1.g00160.1.sm.mk, Zpz_sc01445.1.g00070.1.am.mkhc, Zpz_sc01447.1.g00100.1.sm.mkhc, Zpz_sc01455.1.g00090.1.am.mk, Zpz_sc01456.1.g00120.1.am.mk, Zpz_sc01473.1.g00010.1.am.mk, Zpz_sc01482.1.g00050.1.sm.mk,
Zpz_sc01485.1.g00090.1.sm.mk, Zpz_sc01485.1.g00100.1.am.mk, Zpz_sc01487.1.g00040.1.am.mk, Zpz_sc01488.1.g00200.1.am.mk, Zpz_sc01491.1.g00090.1.am.mkhc, Zpz_sc01494.1.g00090.1.sm.mk, Zpz_sc01515.1.g00070.1.am.mk, Zpz_sc01516.1.g00140.1.am.mkhc, Zpz_sc01516.1.g00270.1.sm.mkhc, Zpz_sc01518.1.g00020.1.sm.mkhc, Zpz_sc01528.1.g00100.1.am.mk, Zpz_sc01532.1.g00020.1.sm.mk, Zpz_sc01533.1.g00140.1.am.mk, Zpz_sc01536.1.g00210.1.sm.mkhc, Zpz_sc01550.1.g00070.1.sm.mkhc, Zpz_sc01560.1.g00040.1.am.mk, Zpz_sc01560.1.g00050.1.am.mk, Zpz_sc01562.1.g00150.1.sm.mkhc, Zpz_sc01572.1.g00020.1.am.mk, Zpz_sc01581.1.g00130.1.am.mk, Zpz_sc01584.1.g00130.1.sm.mkhc, Zpz_sc01594.1.g00110.1.sm.mkhc, Zpz_sc01603.1.g00010.1.sm.mkhc, Zpz_sc01604.1.g00060.1.am.mk, Zpz_sc01612.1.g00140.1.es.mkhc,
Zpz_sc01616.1.g00020.1.sm.mk, Zpz_sc01616.1.g00030.1.am.mk, Zpz_sc01618.1.g00190.1.sm.mkhc, Zpz_sc01630.1.g00080.1.am.mk, Zpz_sc01636.1.g00030.1.sm.mk, Zpz_sc01636.1.g00040.1.sm.mk, Zpz_sc01636.1.g00050.1.sm.mk, Zpz_sc01642.1.g00140.1.sm.mk, Zpz_sc01643.1.g00050.1.sm.mkhc, Zpz_sc01646.1.g00010.1.sm.mkhc, Zpz_sc01648.1.g00010.1.am.mk, Zpz_sc01653.1.g00140.1.sm.mkhc, Zpz_sc01657.1.g00170.1.sm.mkhc, Zpz_sc01658.1.g00070.1.am.mk, Zpz_sc01658.1.g00190.1.sm.mkhc, Zpz_sc01659.1.g00080.1.sm.mkhc, Zpz_sc01662.1.g00030.1.am.mk, Zpz_sc01674.1.g00030.1.am.mk, Zpz_sc01675.1.g00100.1.sm.mkhc, Zpz_sc01680.1.g00100.1.sm.mk, Zpz_sc01680.1.g00200.1.am.mk, Zpz_sc01681.1.g00010.1.sm.mkhc, Zpz_sc01683.1.g00170.1.es.mkhc, Zpz_sc01686.1.g00060.1.sm.mkhc, Zpz_sc01687.1.g00030.1.sm.mkhc,
Zpz_sc01693.1.g00040.1.am.mk, Zpz_sc01697.1.g00210.1.sm.mk, Zpz_sc01703.1.g00150.1.am.mk, Zpz_sc01717.1.g00030.1.sm.mkhc, Zpz_sc01718.1.g00060.1.sm.mkhc, Zpz_sc01719.1.g00160.1.am.mk, Zpz_sc01736.1.g00150.1.sm.mkhc, Zpz_sc01741.1.g00030.1.am.mk, Zpz_sc01759.1.g00020.1.sm.mkhc, Zpz_sc01761.1.g00070.1.sm.mk, Zpz_sc01761.1.g00080.1.am.mk, Zpz_sc01773.1.g00060.1.sm.mk, Zpz_sc01773.1.g00070.1.sm.mkhc, Zpz_sc01783.1.g00020.1.am.mk, Zpz_sc01789.1.g00080.1.am.mkhc, Zpz_sc01795.1.g00040.1.sm.mk, Zpz_sc01801.1.g00080.1.sm.mk, Zpz_sc01804.1.g00070.1.sm.mkhc, Zpz_sc01810.1.g00010.1.sm.mk, Zpz_sc01819.1.g00030.1.sm.mk, Zpz_sc01821.1.g00150.1.am.mkhc, Zpz_sc01825.1.g00070.1.sm.mkhc, Zpz_sc01825.1.g00110.1.am.mk, Zpz_sc01827.1.g00080.1.am.mkhc, Zpz_sc01828.1.g00100.1.sm.mk,
Zpz_sc01834.1.g00040.1.sm.mk, Zpz_sc01837.1.g00050.1.am.mk, Zpz_sc01843.1.g00090.1.am.mk, Zpz_sc01843.1.g00100.1.am.mk, Zpz_sc01843.1.g00110.1.am.mk, Zpz_sc01844.1.g00030.1.am.mk, Zpz_sc01845.1.g00050.1.am.mk, Zpz_sc01846.1.g00040.1.am.mkhc, Zpz_sc01855.1.g00020.1.sm.mkhc, Zpz_sc01860.1.g00090.1.es.mkhc, Zpz_sc01862.1.g00010.1.am.mk, Zpz_sc01862.1.g00150.1.am.mk, Zpz_sc01870.1.g00080.1.sm.mkhc, Zpz_sc01870.1.g00090.1.sm.mkhc, Zpz_sc01879.1.g00030.1.am.mk, Zpz_sc01880.1.g00040.1.am.mk, Zpz_sc01884.1.g00080.1.am.mkhc, Zpz_sc01892.1.g00020.1.am.mk, Zpz_sc01893.1.g00130.1.sm.mkhc, Zpz_sc01898.1.g00040.1.am.mk, Zpz_sc01899.1.g00010.1.am.mk, Zpz_sc01902.1.g00020.1.sm.mkhc, Zpz_sc01904.1.g00030.1.sm.mk, Zpz_sc01904.1.g00040.1.am.mk, Zpz_sc01915.1.g00160.1.sm.mk,
Zpz_sc01919.1.g00170.1.am.mk, Zpz_sc01919.1.g00200.1.am.mkhc, Zpz_sc01919.1.g00210.1.am.mk, Zpz_sc01926.1.g00040.1.am.mk, Zpz_sc01928.1.g00020.1.sm.mkhc, Zpz_sc01933.1.g00040.1.sm.mkhc, Zpz_sc01939.1.g00050.1.sm.mkhc, Zpz_sc01947.1.g00110.1.am.mk, Zpz_sc01952.1.g00130.1.am.mk, Zpz_sc01952.1.g00140.1.am.mk, Zpz_sc01953.1.g00090.1.am.mk, Zpz_sc01966.1.g00010.1.sm.mk, Zpz_sc01967.1.g00060.1.sm.mk, Zpz_sc01971.1.g00080.1.am.mk, Zpz_sc01971.1.g00130.1.am.mk, Zpz_sc01975.1.g00060.1.sm.mkhc, Zpz_sc01978.1.g00120.1.sm.mkhc, Zpz_sc01981.1.g00010.1.am.mk, Zpz_sc01985.1.g00030.1.sm.mk, Zpz_sc01995.1.g00110.1.sm.mkhc, Zpz_sc01999.1.g00040.1.sm.mkhc, Zpz_sc02003.1.g00190.1.sm.mk, Zpz_sc02025.1.g00060.1.am.mk, Zpz_sc02025.1.g00070.1.sm.mk, Zpz_sc02030.1.g00030.1.sm.mk,
Zpz_sc02030.1.g00070.1.am.mk, Zpz_sc02054.1.g00090.1.am.mk, Zpz_sc02055.1.g00040.1.sm.mkhc, Zpz_sc02065.1.g00040.1.am.mk, Zpz_sc02072.1.g00070.1.am.mk, Zpz_sc02075.1.g00170.1.sm.mkhc, Zpz_sc02075.1.g00180.1.sm.mk, Zpz_sc02076.1.g00050.1.am.mk, Zpz_sc02088.1.g00020.1.sm.mk, Zpz_sc02088.1.g00110.1.am.mk, Zpz_sc02118.1.g00030.1.sm.mk, Zpz_sc02122.1.g00010.1.am.mk, Zpz_sc02144.1.g00140.1.sm.mk, Zpz_sc02164.1.g00070.1.am.mk, Zpz_sc02181.1.g00010.1.sm.mk, Zpz_sc02191.1.g00070.1.sm.mkhc, Zpz_sc02198.1.g00040.1.sm.mk, Zpz_sc02204.1.g00020.1.sm.mkhc, Zpz_sc02213.1.g00070.1.sm.mkhc, Zpz_sc02227.1.g00120.1.am.mk, Zpz_sc02228.1.g00090.1.am.mk, Zpz_sc02232.1.g00100.1.es.mkhc, Zpz_sc02243.1.g00120.1.am.mk, Zpz_sc02254.1.g00150.1.am.mk, Zpz_sc02256.1.g00020.1.sm.mk,
Zpz_sc02259.1.g00130.1.am.mk, Zpz_sc02267.1.g00030.1.sm.mk, Zpz_sc02273.1.g00010.1.sm.mkhc, Zpz_sc02273.1.g00020.1.am.mk, Zpz_sc02282.1.g00010.1.sm.mkhc, Zpz_sc02289.1.g00030.1.am.mk, Zpz_sc02292.1.g00030.1.am.mk, Zpz_sc02296.1.g00050.1.am.mk, Zpz_sc02296.1.g00090.1.am.mk, Zpz_sc02301.1.g00020.1.sm.mkhc, Zpz_sc02301.1.g00070.1.sm.mk, Zpz_sc02303.1.g00010.1.am.mk, Zpz_sc02309.1.g00020.1.am.mk, Zpz_sc02321.1.g00070.1.sm.mk, Zpz_sc02327.1.g00030.1.am.mk, Zpz_sc02342.1.g00010.1.sm.mkhc, Zpz_sc02344.1.g00050.1.am.mk, Zpz_sc02350.1.g00030.1.am.mk, Zpz_sc02350.1.g00040.1.am.mk, Zpz_sc02350.1.g00050.1.am.mkhc, Zpz_sc02351.1.g00010.1.am.mk, Zpz_sc02352.1.g00060.1.am.mk, Zpz_sc02354.1.g00030.1.sm.mk, Zpz_sc02361.1.g00030.1.sm.mk, Zpz_sc02363.1.g00070.1.am.mk,
Zpz_sc02365.1.g00050.1.sm.mk, Zpz_sc02368.1.g00120.1.am.mk, Zpz_sc02373.1.g00030.1.sm.mkhc, Zpz_sc02378.1.g00020.1.am.mk, Zpz_sc02378.1.g00030.1.am.mk, Zpz_sc02378.1.g00040.1.am.mk, Zpz_sc02378.1.g00050.1.am.mk, Zpz_sc02378.1.g00080.1.am.mk, Zpz_sc02379.1.g00040.1.am.mk, Zpz_sc02388.1.g00070.1.sm.mkhc, Zpz_sc02404.1.g00050.1.am.mk, Zpz_sc02404.1.g00060.1.am.mk, Zpz_sc02405.1.g00060.1.am.mk, Zpz_sc02435.1.g00030.1.am.mkhc, Zpz_sc02436.1.g00050.1.am.mk, Zpz_sc02440.1.g00040.1.am.mk, Zpz_sc02448.1.g00040.1.am.mk, Zpz_sc02448.1.g00050.1.am.mk, Zpz_sc02452.1.g00040.1.sm.mkhc, Zpz_sc02471.1.g00110.1.am.mk, Zpz_sc02473.1.g00010.1.sm.mkhc, Zpz_sc02473.1.g00050.1.am.mk, Zpz_sc02475.1.g00090.1.am.mk, Zpz_sc02480.1.g00020.1.sm.mkhc, Zpz_sc02489.1.g00020.1.sm.mkhc,
Zpz_sc02493.1.g00040.1.am.mk, Zpz_sc02493.1.g00110.1.am.mkhc, Zpz_sc02498.1.g00120.1.am.mk, Zpz_sc02508.1.g00090.1.am.mk, Zpz_sc02509.1.g00040.1.sm.mk, Zpz_sc02509.1.g00110.1.am.mk, Zpz_sc02523.1.g00040.1.sm.mk, Zpz_sc02527.1.g00020.1.am.mk, Zpz_sc02556.1.g00060.1.sm.mkhc, Zpz_sc02561.1.g00070.1.sm.mkhc, Zpz_sc02572.1.g00050.1.sm.mkhc, Zpz_sc02574.1.g00010.1.am.mk, Zpz_sc02584.1.g00040.1.sm.mk, Zpz_sc02584.1.g00050.1.sm.mkhc, Zpz_sc02591.1.g00030.1.am.mk, Zpz_sc02591.1.g00070.1.sm.mk, Zpz_sc02606.1.g00100.1.am.mkhc, Zpz_sc02612.1.g00070.1.am.mk, Zpz_sc02613.1.g00040.1.am.mk, Zpz_sc02615.1.g00070.1.sm.mk, Zpz_sc02615.1.g00080.1.am.mk, Zpz_sc02616.1.g00020.1.am.mk, Zpz_sc02618.1.g00010.1.es.mkhc, Zpz_sc02620.1.g00040.1.am.mk, Zpz_sc02621.1.g00040.1.am.mkhc,
Zpz_sc02623.1.g00030.1.sm.mkhc, Zpz_sc02633.1.g00070.1.am.mk, Zpz_sc02635.1.g00060.1.sm.mkhc, Zpz_sc02650.1.g00010.1.am.mk, Zpz_sc02651.1.g00060.1.am.mk, Zpz_sc02664.1.g00010.1.am.mk, Zpz_sc02681.1.g00030.1.am.mk, Zpz_sc02686.1.g00040.1.sm.mk, Zpz_sc02686.1.g00050.1.sm.mkhc, Zpz_sc02690.1.g00070.1.am.mkhc, Zpz_sc02697.1.g00030.1.sm.mk, Zpz_sc02701.1.g00040.1.es.mkhc, Zpz_sc02703.1.g00040.1.sm.mk, Zpz_sc02703.1.g00050.1.am.mk, Zpz_sc02705.1.g00120.1.sm.mkhc, Zpz_sc02706.1.g00070.1.sm.mkhc, Zpz_sc02712.1.g00010.1.am.mk, Zpz_sc02713.1.g00050.1.am.mk, Zpz_sc02713.1.g00060.1.am.mk, Zpz_sc02717.1.g00010.1.am.mk, Zpz_sc02730.1.g00070.1.am.mk, Zpz_sc02732.1.g00050.1.sm.mk, Zpz_sc02735.1.g00040.1.sm.mkhc, Zpz_sc02747.1.g00090.1.es.mkhc, Zpz_sc02759.1.g00030.1.sm.mkhc,
Zpz_sc02771.1.g00070.1.am.mk, Zpz_sc02792.1.g00070.1.am.mk, Zpz_sc02796.1.g00020.1.am.mk, Zpz_sc02800.1.g00030.1.sm.mkhc, Zpz_sc02802.1.g00010.1.sm.mk, Zpz_sc02811.1.g00010.1.am.mk, Zpz_sc02814.1.g00060.1.am.mk, Zpz_sc02815.1.g00100.1.sm.mkhc, Zpz_sc02818.1.g00050.1.sm.mk, Zpz_sc02820.1.g00010.1.am.mk, Zpz_sc02822.1.g00040.1.sm.mkhc, Zpz_sc02827.1.g00080.1.sm.mk, Zpz_sc02828.1.g00020.1.sm.mk, Zpz_sc02844.1.g00040.1.sm.mk, Zpz_sc02857.1.g00050.1.sm.mk, Zpz_sc02863.1.g00060.1.am.mk, Zpz_sc02863.1.g00070.1.am.mk, Zpz_sc02881.1.g00010.1.am.mk, Zpz_sc02882.1.g00010.1.sm.mk, Zpz_sc02890.1.g00050.1.sm.mk, Zpz_sc02894.1.g00080.1.am.mk, Zpz_sc02901.1.g00020.1.sm.mkhc, Zpz_sc02910.1.g00050.1.am.mk, Zpz_sc02911.1.g00010.1.am.mk, Zpz_sc02929.1.g00050.1.es.mkhc,
Zpz_sc02930.1.g00040.1.am.mk, Zpz_sc02937.1.g00030.1.sm.mk, Zpz_sc02941.1.g00040.1.sm.mkhc, Zpz_sc02957.1.g00060.1.am.mk, Zpz_sc02958.1.g00010.1.sm.mkhc, Zpz_sc02978.1.g00040.1.sm.mkhc, Zpz_sc02987.1.g00050.1.am.mk, Zpz_sc02987.1.g00060.1.sm.mk, Zpz_sc02992.1.g00020.1.sm.mk, Zpz_sc03003.1.g00010.1.am.mk, Zpz_sc03004.1.g00030.1.am.mk, Zpz_sc03021.1.g00060.1.am.mk, Zpz_sc03028.1.g00080.1.am.mkhc, Zpz_sc03030.1.g00060.1.sm.mk, Zpz_sc03031.1.g00050.1.sm.mk, Zpz_sc03038.1.g00030.1.am.mk, Zpz_sc03052.1.g00060.1.am.mkhc, Zpz_sc03055.1.g00090.1.sm.mkhc, Zpz_sc03072.1.g00020.1.sm.mkhc, Zpz_sc03074.1.g00070.1.sm.mkhc, Zpz_sc03074.1.g00080.1.sm.mk, Zpz_sc03085.1.g00040.1.am.mkhc, Zpz_sc03090.1.g00030.1.sm.mk, Zpz_sc03090.1.g00040.1.sm.mk, Zpz_sc03106.1.g00010.1.am.mk,
Zpz_sc03106.1.g00020.1.sm.mkhc, Zpz_sc03106.1.g00030.1.am.mk, Zpz_sc03111.1.g00030.1.am.mk, Zpz_sc03111.1.g00120.1.am.mk, Zpz_sc03117.1.g00030.1.sm.mkhc, Zpz_sc03162.1.g00030.1.sm.mkhc, Zpz_sc03191.1.g00050.1.sm.mkhc, Zpz_sc03197.1.g00060.1.am.mk, Zpz_sc03197.1.g00070.1.sm.mk, Zpz_sc03200.1.g00010.1.sm.mk, Zpz_sc03218.1.g00030.1.am.mk, Zpz_sc03249.1.g00030.1.am.mk, Zpz_sc03257.1.g00020.1.sm.mkhc, Zpz_sc03262.1.g00020.1.am.mk, Zpz_sc03262.1.g00030.1.sm.mkhc, Zpz_sc03269.1.g00040.1.am.mk, Zpz_sc03281.1.g00030.1.am.mk, Zpz_sc03283.1.g00030.1.sm.mkhc, Zpz_sc03296.1.g00040.1.sm.mk, Zpz_sc03328.1.g00030.1.am.mk, Zpz_sc03332.1.g00020.1.sm.mk, Zpz_sc03340.1.g00050.1.sm.mk, Zpz_sc03343.1.g00050.1.sm.mk, Zpz_sc03354.1.g00040.1.sm.mk, Zpz_sc03359.1.g00060.1.sm.mk,
Zpz_sc03363.1.g00060.1.am.mk, Zpz_sc03366.1.g00020.1.sm.mk, Zpz_sc03378.1.g00060.1.sm.mk, Zpz_sc03386.1.g00070.1.am.mk, Zpz_sc03419.1.g00040.1.es.mkhc, Zpz_sc03448.1.g00100.1.am.mk, Zpz_sc03454.1.g00060.1.sm.mk, Zpz_sc03473.1.g00030.1.sm.mk, Zpz_sc03519.1.g00020.1.am.mk, Zpz_sc03525.1.g00030.1.sm.mkhc, Zpz_sc03540.1.g00050.1.am.mk, Zpz_sc03561.1.g00070.1.sm.mkhc, Zpz_sc03574.1.g00040.1.am.mk, Zpz_sc03578.1.g00040.1.am.mk, Zpz_sc03578.1.g00050.1.am.mk, Zpz_sc03580.1.g00010.1.es.mkhc, Zpz_sc03610.1.g00040.1.sm.mk, Zpz_sc03659.1.g00010.1.am.mk, Zpz_sc03684.1.g00010.1.am.mk, Zpz_sc03688.1.g00010.1.sm.mk, Zpz_sc03711.1.g00020.1.sm.mk, Zpz_sc03732.1.g00030.1.sm.mkhc, Zpz_sc03738.1.g00010.1.am.mk, Zpz_sc03756.1.g00030.1.am.mk, Zpz_sc03768.1.g00020.1.am.mk,
Zpz_sc03783.1.g00070.1.sm.mk, Zpz_sc03796.1.g00020.1.am.mk, Zpz_sc03798.1.g00040.1.am.mk, Zpz_sc03807.1.g00050.1.am.mk, Zpz_sc03816.1.g00040.1.sm.mk, Zpz_sc03817.1.g00010.1.am.mk, Zpz_sc03826.1.g00030.1.sm.mk, Zpz_sc03826.1.g00040.1.am.mk, Zpz_sc03848.1.g00010.1.sm.mkhc, Zpz_sc03856.1.g00020.1.am.mk, Zpz_sc03857.1.g00050.1.am.mk, Zpz_sc03857.1.g00060.1.am.mk, Zpz_sc03858.1.g00020.1.am.mk, Zpz_sc03868.1.g00010.1.am.mk, Zpz_sc03868.1.g00020.1.am.mk, Zpz_sc03872.1.g00010.1.am.mk, Zpz_sc03884.1.g00050.1.sm.mkhc, Zpz_sc03905.1.g00020.1.am.mk, Zpz_sc03946.1.g00030.1.am.mk, Zpz_sc03946.1.g00040.1.am.mk, Zpz_sc03949.1.g00060.1.am.mkhc, Zpz_sc03989.1.g00010.1.am.mk, Zpz_sc03998.1.g00040.1.am.mk, Zpz_sc04012.1.g00050.1.sm.mkhc, Zpz_sc04051.1.g00020.1.sm.mk,
Zpz_sc04051.1.g00040.1.sm.mk, Zpz_sc04085.1.g00050.1.am.mk, Zpz_sc04102.1.g00010.1.am.mk, Zpz_sc04127.1.g00050.1.sm.mk, Zpz_sc04150.1.g00020.1.am.mkhc, Zpz_sc04150.1.g00030.1.sm.mk, Zpz_sc04171.1.g00020.1.am.mk, Zpz_sc04179.1.g00020.1.sm.mk, Zpz_sc04188.1.g00030.1.am.mk, Zpz_sc04191.1.g00010.1.am.mk, Zpz_sc04199.1.g00030.1.am.mk, Zpz_sc04208.1.g00010.1.am.mk, Zpz_sc04262.1.g00020.1.am.mk, Zpz_sc04277.1.g00020.1.am.mkhc, Zpz_sc04280.1.g00060.1.am.mk, Zpz_sc04280.1.g00070.1.sm.mk, Zpz_sc04379.1.g00010.1.am.mk, Zpz_sc04395.1.g00020.1.sm.mkhc, Zpz_sc04414.1.g00040.1.sm.mk, Zpz_sc04422.1.g00010.1.am.mk, Zpz_sc04423.1.g00010.1.am.mk, Zpz_sc04428.1.g00040.1.sm.mk, Zpz_sc04453.1.g00010.1.sm.mk, Zpz_sc04456.1.g00010.1.am.mk, Zpz_sc04457.1.g00010.1.sm.mk,
Zpz_sc04469.1.g00030.1.am.mk, Zpz_sc04473.1.g00030.1.am.mk, Zpz_sc04481.1.g00010.1.sm.mk, Zpz_sc04497.1.g00010.1.sm.mkhc, Zpz_sc04497.1.g00030.1.am.mk, Zpz_sc04512.1.g00040.1.am.mk, Zpz_sc04518.1.g00010.1.sm.mkhc, Zpz_sc04520.1.g00010.1.am.mk, Zpz_sc04521.1.g00030.1.am.mk, Zpz_sc04526.1.g00030.1.am.mk, Zpz_sc04538.1.g00010.1.am.mk, Zpz_sc04538.1.g00020.1.am.mk, Zpz_sc04539.1.g00010.1.sm.mk, Zpz_sc04553.1.g00020.1.am.mk, Zpz_sc04585.1.g00030.1.am.mk, Zpz_sc04620.1.g00010.1.am.mk, Zpz_sc04688.1.g00030.1.am.mk, Zpz_sc04737.1.g00020.1.sm.mkhc, Zpz_sc04740.1.g00010.1.am.mk, Zpz_sc04750.1.g00030.1.am.mk, Zpz_sc04753.1.g00010.1.am.mk, Zpz_sc04774.1.g00010.1.am.mk, Zpz_sc04774.1.g00020.1.sm.mk, Zpz_sc04824.1.g00030.1.am.mk, Zpz_sc04824.1.g00050.1.am.mk,
Zpz_sc04824.1.g00060.1.am.mk, Zpz_sc04837.1.g00020.1.am.mk, Zpz_sc04862.1.g00020.1.am.mk, Zpz_sc04885.1.g00010.1.am.mk, Zpz_sc04946.1.g00020.1.am.mk, Zpz_sc04946.1.g00030.1.am.mk, Zpz_sc04961.1.g00040.1.sm.mk, Zpz_sc05006.1.g00010.1.sm.mk, Zpz_sc05006.1.g00020.1.am.mk, Zpz_sc05089.1.g00030.1.sm.mk, Zpz_sc05220.1.g00020.1.am.mk, Zpz_sc05275.1.g00020.1.am.mk, Zpz_sc05276.1.g00010.1.am.mk, Zpz_sc05342.1.g00020.1.am.mk, Zpz_sc05387.1.g00020.1.am.mk, Zpz_sc05402.1.g00010.1.sm.mk, Zpz_sc05418.1.g00020.1.am.mk, Zpz_sc05464.1.g00010.1.am.mk, Zpz_sc05464.1.g00020.1.am.mk, Zpz_sc05543.1.g00010.1.sm.mk, Zpz_sc05545.1.g00010.1.sm.mk, Zpz_sc05569.1.g00010.1.am.mk, Zpz_sc05631.1.g00050.1.sm.mk, Zpz_sc05713.1.g00020.1.am.mk, Zpz_sc05772.1.g00010.1.am.mk,
Zpz_sc05806.1.g00010.1.sm.mk, Zpz_sc05837.1.g00010.1.sm.mk, Zpz_sc05842.1.g00030.1.am.mk, Zpz_sc05861.1.g00020.1.am.mk, Zpz_sc05916.1.g00010.1.am.mk, Zpz_sc06329.1.g00020.1.am.mk, Zpz_sc06350.1.g00010.1.am.mk, Zpz_sc06372.1.g00010.1.am.mk, Zpz_sc06372.1.g00020.1.am.mk, Zpz_sc06541.1.g00010.1.am.mk, Zpz_sc06637.1.g00010.1.sm.mk, Zpz_sc06683.1.g00010.1.am.mkhc, Zpz_sc06760.1.g00010.1.am.mk, Zpz_sc07033.1.g00010.1.sm.mk, Zpz_sc07050.1.g00010.1.am.mk, Zpz_sc07190.1.g00010.1.am.mk, Zpz_sc08297.1.g00010.1.am.mk, Zpz_sc08442.1.g00010.1.am.mk, Zpz_sc08571.1.g00010.1.am.mk, Zpz_sc09020.1.g00020.1.am.mk, Zpz_sc09153.1.g00010.1.am.mk, Zpz_sc09574.1.g00010.1.am.mk
